Urea cycle in Sinorhizobium meliloti 1021

Class: Nitrogen metabolism. Proteins placed by automatic annotation (unreviewed entries).

Sub-pathway: L-ornithine and urea from L-arginine
Step 1 of 1: arginase (EC 3.5.3.1). Genes: argI1 (SMc03091, Q92LN4)
  L-arginine + H2O = urea + L-ornithine [RHEA:20569]
